# Protein biosynthesis > translation initiation > Pre-Initiation Complex (PIC) module > eIF2 Met-tRNA binding factor activity > eIF2 Met-tRNA binding factor complex

Organism: Populus trichocarpa
Source: MapMan bin assignment (PLAZA 5.0)

Protein biosynthesis > translation initiation > Pre-Initiation Complex (PIC) module > eIF2 Met-tRNA binding factor activity > eIF2 Met-tRNA binding factor complex > component eIF2-alpha (2):
- LOC7464626 (eukaryotic translation initiation factor 2 subunit alpha homolog)
- LOC7472445 (eukaryotic translation initiation factor 2 subunit alpha homolog)

Protein biosynthesis > translation initiation > Pre-Initiation Complex (PIC) module > eIF2 Met-tRNA binding factor activity > eIF2 Met-tRNA binding factor complex > component eIF2-beta (2):
LOC18108950, LOC7465185

Protein biosynthesis > translation initiation > Pre-Initiation Complex (PIC) module > eIF2 Met-tRNA binding factor activity > eIF2 Met-tRNA binding factor complex > component eIF2-gamma (2):
- LOC7491918 (eukaryotic translation initiation factor 2 subunit gamma)
- LOC7455765 (eukaryotic translation initiation factor 2 subunit gamma)

Identifier: 17.4.1.2.1
Parent bin: Protein biosynthesis > translation initiation > Pre-Initiation Complex (PIC) module > eIF2 Met-tRNA binding factor activity
Child terms with annotated genes: Protein biosynthesis > translation initiation > Pre-Initiation Complex (PIC) module > eIF2 Met-tRNA binding factor activity > eIF2 Met-tRNA binding factor complex > component eIF2-alpha (2); Protein biosynthesis > translation initiation > Pre-Initiation Complex (PIC) module > eIF2 Met-tRNA binding factor activity > eIF2 Met-tRNA binding factor complex > component eIF2-beta (2); Protein biosynthesis > translation initiation > Pre-Initiation Complex (PIC) module > eIF2 Met-tRNA binding factor activity > eIF2 Met-tRNA binding factor complex > component eIF2-gamma (2)
